# Glycolysis / Gluconeogenesis - Treponema denticola
KEGG pathway tde00010
Organism: Treponema denticola (Prokaryotes > Bacteria > Spirochaetota > Treponema)
Derived from the reference map by orthology, which does not show that the pathway is active here.
Class: Metabolism > Carbohydrate metabolism

Glycolysis is the process of converting glucose into pyruvate and generating small amounts of ATP (energy) and NADH (reducing power). It is a central pathway that produces important precursor metabolites: six-carbon compounds of glucose-6P and fructose-6P and three-carbon compounds of glycerone-P, glyceraldehyde-3P, glycerate-3P, phosphoenolpyruvate, and pyruvate. Acetyl-CoA, another important precursor metabolite, is produced by oxidative decarboxylation of pyruvate. When the enzyme genes of this pathway are examined in completely sequenced genomes, the reaction steps of three-carbon compounds from glycerone-P to pyruvate form a conserved core module, which is found in almost all organisms and which sometimes contains operon structures in bacterial genomes. Gluconeogenesis is a synthesis pathway of glucose from noncarbohydrate precursors. It is essentially a reversal of glycolysis with minor variations of alternative paths.

Glycolysis (Embden-Meyerhof pathway), glucose => pyruvate (module M00001, complete in this genome):
1) alpha-D-Glucose => alpha-D-Glucose 6-phosphate. ATP + alpha-D-Glucose <=> ADP + alpha-D-Glucose 6-phosphate (R01786, EC 2.7.1.1). Catalysed by hexokinase: TDE_2469.
2) alpha-D-Glucose 6-phosphate <=> D-Fructose 6-phosphate (R13199, EC 5.3.1.9). Catalysed by glucose-6-phosphate isomerase: pgi (TDE_2573).
3) D-Fructose 6-phosphate => D-Fructose 1,6-bisphosphate. ATP + D-Fructose 6-phosphate <=> ADP + D-Fructose 1,6-bisphosphate (R00756, EC 2.7.1.11). Catalysed by 6-phosphofructokinase 1: pfk (TDE_0064).
4) D-Fructose 1,6-bisphosphate <=> Glycerone phosphate + D-Glyceraldehyde 3-phosphate (R01068, EC 4.1.2.13). Catalysed by fructose-bisphosphate aldolase, class I: TDE_0340.
5) Glycerone phosphate <=> D-Glyceraldehyde 3-phosphate. D-Glyceraldehyde 3-phosphate <=> Glycerone phosphate (R01015, EC 5.3.1.1). Catalysed by triosephosphate isomerase (TIM): tpiA (TDE_1236).
6) D-Glyceraldehyde 3-phosphate <=> 3-Phospho-D-glyceroyl phosphate. D-Glyceraldehyde 3-phosphate + Orthophosphate + NAD+ <=> 3-Phospho-D-glyceroyl phosphate + NADH + H+ (R01061, EC 1.2.1.12). Catalysed by glyceraldehyde 3-phosphate dehydrogenase (phosphorylating): gap (TDE_1488).
7) 3-Phospho-D-glyceroyl phosphate <=> 3-Phospho-D-glycerate. ATP + 3-Phospho-D-glycerate <=> ADP + 3-Phospho-D-glyceroyl phosphate (R01512, EC 2.7.2.3). Catalysed by phosphoglycerate kinase: pgk (TDE_1715).
8) 3-Phospho-D-glycerate <=> 2-Phospho-D-glycerate. 2-Phospho-D-glycerate <=> 3-Phospho-D-glycerate (R01518, EC 5.4.2.11). Catalysed by 2,3-bisphosphoglycerate-dependent phosphoglycerate mutase: gpm (TDE_1697).
9) 2-Phospho-D-glycerate <=> Phosphoenolpyruvate. 2-Phospho-D-glycerate <=> Phosphoenolpyruvate + H2O (R00658, EC 4.2.1.11). Catalysed by enolase 1/2/3: eno (TDE_0949).
10) Phosphoenolpyruvate => Pyruvate. ATP + Pyruvate <=> ADP + Phosphoenolpyruvate (R00200, EC 2.7.1.40). Catalysed by pyruvate kinase: pyk (TDE_2535).

Further reactions:
  Pyruvate <=> Acetyl-CoA. 2 Reduced ferredoxin + Acetyl-CoA + CO2 + 2 H+ <=> 2 Oxidized ferredoxin + Pyruvate + CoA (R01196, EC 1.2.7.1). Catalysed by pyruvate-ferredoxin/flavodoxin oxidoreductase: TDE_0665, TDE_2198.
  Enzyme N6-(dihydrolipoyl)lysine <=> Enzyme N6-(lipoyl)lysine. Enzyme N6-(dihydrolipoyl)lysine + NAD+ <=> Enzyme N6-(lipoyl)lysine + NADH + H+ (R07618, EC 1.8.1.4). Catalysed by dihydrolipoyl dehydrogenase: lpdA (TDE_1629).
  alpha-D-Glucose <=> beta-D-Glucose (R01602, EC 5.1.3.3). Catalysed by aldose 1-epimerase: galM (TDE_1357).
  beta-D-Glucose => beta-D-Glucose 6-phosphate. ATP + beta-D-Glucose <=> ADP + beta-D-Glucose 6-phosphate (R01600, EC 2.7.1.1). Catalysed by hexokinase: TDE_2469.
  alpha-D-Glucose 6-phosphate <=> beta-D-Glucose 6-phosphate (R02739, EC 5.3.1.9). Catalysed by glucose-6-phosphate isomerase: pgi.
  alpha-D-Glucose 6-phosphate <=> beta-D-Fructose 6-phosphate (R02740, EC 5.3.1.9). Catalysed by glucose-6-phosphate isomerase: pgi.
  D-Fructose 6-phosphate <=> D-Fructose 1,6-bisphosphate. Diphosphate + D-Fructose 6-phosphate <=> Orthophosphate + D-Fructose 1,6-bisphosphate (R00764, EC 2.7.1.90). Catalysed by diphosphate-dependent phosphofructokinase: TDE_1550.
  Pyruvate <=> Phosphoenolpyruvate. ATP + Pyruvate + Orthophosphate <=> AMP + Phosphoenolpyruvate + Diphosphate (R00206, EC 2.7.9.1). Catalysed by pyruvate, orthophosphate dikinase: TDE_0844, ppdK (TDE_1501).
  Acetate => Acetyl-CoA. ATP + Acetate + CoA <=> AMP + Diphosphate + Acetyl-CoA (R00235, EC 6.2.1.1). Catalysed by acetyl-CoA synthetase: TDE_0040.
  Acetaldehyde <=> Acetate. Acetaldehyde + NAD+ + H2O <=> Acetate + NADH + H+ (R00710, EC 1.2.1.3). Catalysed by aldehyde dehydrogenase (NAD+): TDE_2512.
  (S)-Lactate <=> Pyruvate. (S)-Lactate + NAD+ <=> Pyruvate + NADH + H+ (R00703, EC 1.1.1.27). Catalysed by L-lactate dehydrogenase: ldh (TDE_0351).
  D-Glucose 1-phosphate <=> alpha-D-Glucose 6-phosphate (R00959, EC 5.4.2.2). Catalysed by phosphoglucomutase: TDE_0864, TDE_1998.

Modules complete in this genome:
  Glycolysis, core module involving three-carbon compounds (M00002)
  Glycolysis (Embden-Meyerhof pathway), glucose => pyruvate (M00001)
  Pyruvate oxidation, pyruvate => acetyl-CoA (M00307)
